# Solyc05g009450.1 targets

Organism: Solanum lycopersicum
Source: PlantRegMap
Method: promoter scan with the factor's binding motif, no further support

Genes with the motif in their promoter (1406):
AMT1-3, ARF12, ARF17, BCCP1, C5-SD, CMT2, COP1, CycA3, eIF-5A3, ERF-A4, ERF-B4, ERF-D2, ERF-J1, ERF2, ERF36, ERF4, GAPC2, GolS-1, GR1, HsfA1a, HWS, LAT61, LAX1, LHA4, Lyk13,
MAF1, MAPK14, MBD5, MKS2c, MLO, mMDH2, MTS1, NAC4, NHX1, ODC, PT3, PYL9, pyrB, Rmc, SAR2, sbt4d, SIZ1, Solyc00g005060.1, Solyc00g006510.1, Solyc00g006520.1, Solyc00g007320.1, Solyc00g008070.1, Solyc00g008130.1, Solyc00g008270.1, Solyc00g009770.1,
Solyc00g010420.1, Solyc00g010790.1, Solyc00g010930.1, Solyc00g012090.1, Solyc00g012440.1, Solyc00g012670.1, Solyc00g013160.1, Solyc00g013170.1, Solyc00g013320.1, Solyc00g014800.1, Solyc00g015600.1, Solyc00g015610.1, Solyc00g015720.1, Solyc00g016480.1, Solyc00g016790.1, Solyc00g017230.1, Solyc00g017900.1, Solyc00g019620.1, Solyc00g019750.1, Solyc00g020960.1, Solyc00g020980.1, Solyc00g022920.1, Solyc00g024050.1, Solyc00g024670.1, Solyc00g026860.1,
Solyc00g026870.1, Solyc00g027770.2, Solyc00g027970.1, Solyc00g028090.1, Solyc00g028520.1, Solyc00g028530.1, Solyc00g028540.1, Solyc00g028550.1, Solyc00g028560.1, Solyc00g030210.1, Solyc00g031030.1, Solyc00g031050.1, Solyc00g031060.1, Solyc00g031360.1, Solyc00g031370.1, Solyc00g031390.1, Solyc00g031490.1, Solyc00g031710.1, Solyc00g031720.1, Solyc00g031730.1, Solyc00g033890.1, Solyc00g036520.1, Solyc00g036760.1, Solyc00g041190.1, Solyc00g041220.1,
Solyc00g042120.1, Solyc00g049920.1, Solyc00g050020.1, Solyc00g055940.1, Solyc00g055950.1, Solyc00g055960.1, Solyc00g058280.1, Solyc00g063510.1, Solyc00g065610.1, Solyc00g067470.1, Solyc00g074830.1, Solyc00g082550.1, Solyc00g088090.1, Solyc00g088190.1, Solyc00g088200.1, Solyc00g090130.1, Solyc00g090630.1, Solyc00g092880.1, Solyc00g092890.1, Solyc00g099460.1, Solyc00g099470.1, Solyc00g099570.1, Solyc00g104200.1, Solyc00g104310.1, Solyc00g104330.1,
Solyc00g104730.1, Solyc00g109850.1, Solyc00g110060.1, Solyc00g110070.1, Solyc00g111270.1, Solyc00g111370.1, Solyc00g112490.1, Solyc00g113730.1, Solyc00g113740.1, Solyc00g120120.1, Solyc00g121230.1, Solyc00g123030.1, Solyc00g124840.1, Solyc00g124850.1, Solyc00g125260.1, Solyc00g125270.1, Solyc00g126440.1, Solyc00g127540.1, Solyc00g127550.1, Solyc00g130190.1, Solyc00g133710.1, Solyc00g134830.1, Solyc00g134840.1, Solyc00g135040.1, Solyc00g135050.1,
Solyc00g135060.1, Solyc00g181240.1, Solyc00g181250.2, Solyc00g185850.1, Solyc00g186050.1, Solyc00g254110.1, Solyc00g269810.1, Solyc00g323130.2, Solyc01g005480.2, Solyc01g005840.2, Solyc01g006000.2, Solyc01g006280.2, Solyc01g006490.2, Solyc01g006680.2, Solyc01g006910.2, Solyc01g007180.2, Solyc01g007880.2, Solyc01g008170.2, Solyc01g008310.2, Solyc01g008340.2, Solyc01g008500.2, Solyc01g008520.2, Solyc01g008680.2, Solyc01g008810.2, Solyc01g008870.1,
Solyc01g009510.1, Solyc01g009530.1, Solyc01g009910.1, Solyc01g010190.2, Solyc01g010450.1, Solyc01g010470.2, Solyc01g010540.2, Solyc01g010610.1, Solyc01g010870.2, Solyc01g010980.1, Solyc01g014420.1, Solyc01g014470.1, Solyc01g014600.1, Solyc01g014910.1, Solyc01g014960.1, Solyc01g016770.1, Solyc01g017530.1, Solyc01g017560.1, Solyc01g020110.1, Solyc01g020330.2, Solyc01g034080.1, Solyc01g044520.1, Solyc01g050080.1, Solyc01g056240.1, Solyc01g056640.1,
Solyc01g056740.1, Solyc01g057060.1, Solyc01g057160.1, Solyc01g057800.1, Solyc01g058500.2, Solyc01g058560.1, Solyc01g058660.1, Solyc01g059810.1, Solyc01g059850.2, Solyc01g060380.1, Solyc01g065680.2, Solyc01g065710.2, Solyc01g066050.2, Solyc01g066170.1, Solyc01g066630.1, Solyc01g066720.2, Solyc01g066910.2, Solyc01g067060.1, Solyc01g067650.1, Solyc01g068100.2, Solyc01g068370.2, Solyc01g068500.2, Solyc01g068640.2, Solyc01g079090.2, Solyc01g079110.2,
Solyc01g080600.2, Solyc01g080610.2, Solyc01g080630.1, Solyc01g081030.2, Solyc01g081080.1, Solyc01g081300.2, Solyc01g086650.2, Solyc01g086690.2, Solyc01g087460.1, Solyc01g087480.1, Solyc01g087500.2, Solyc01g087600.2, Solyc01g087620.2, Solyc01g087930.1, Solyc01g089930.1, Solyc01g090010.1, Solyc01g090150.1, Solyc01g090220.2, Solyc01g090330.1, Solyc01g090720.2, Solyc01g090850.2, Solyc01g091550.2, Solyc01g094210.2, Solyc01g094510.1, Solyc01g094540.2,
Solyc01g094760.2, Solyc01g095710.2, Solyc01g095800.2, Solyc01g096360.2, Solyc01g096460.2, Solyc01g096580.2, Solyc01g096590.2, Solyc01g096790.2, Solyc01g096980.1, Solyc01g097320.2, Solyc01g097640.2, Solyc01g097740.2, Solyc01g097750.1, Solyc01g097880.2, Solyc01g097890.2, Solyc01g098130.2, Solyc01g098220.1, Solyc01g098450.2, Solyc01g098480.1, Solyc01g098870.2, Solyc01g098880.2, Solyc01g098900.2, Solyc01g099430.2, Solyc01g100120.2, Solyc01g100450.1,
Solyc01g100620.1, Solyc01g102280.2, Solyc01g102410.2, Solyc01g103080.2, Solyc01g103290.2, Solyc01g104280.2, Solyc01g104520.1, Solyc01g104530.2, Solyc01g104610.1, Solyc01g104880.2, Solyc01g105290.2, Solyc01g105380.1, Solyc01g105440.1, Solyc01g105520.2, Solyc01g106330.2, Solyc01g106340.2, Solyc01g106750.1, Solyc01g107610.2, Solyc01g107740.2, Solyc01g107960.2, Solyc01g108090.1, Solyc01g108220.2, Solyc01g108260.2, Solyc01g108410.1, Solyc01g108450.2,
Solyc01g109070.2, Solyc01g109360.2, Solyc01g110190.2, Solyc01g110200.1, Solyc01g110210.1, Solyc01g110230.1, Solyc01g110250.1, Solyc01g110260.1, Solyc01g110490.2, Solyc01g111680.2, Solyc01g111890.2, Solyc01g113500.1, Solyc02g005500.1, Solyc02g014070.1, Solyc02g014460.2, Solyc02g014540.1, Solyc02g014580.1, Solyc02g021010.1, Solyc02g021170.1, Solyc02g021570.1, Solyc02g023930.1, Solyc02g030080.2, Solyc02g032050.1, Solyc02g032210.1, Solyc02g033050.1,
Solyc02g043940.1, Solyc02g049090.1, Solyc02g049100.1, Solyc02g049110.1, Solyc02g050220.1, Solyc02g050300.1, Solyc02g055350.1, Solyc02g055390.1, Solyc02g060570.1, Solyc02g060580.1, Solyc02g060590.1, Solyc02g060600.1, Solyc02g061610.1, Solyc02g061640.1, Solyc02g061680.1, Solyc02g061720.1, Solyc02g062180.2, Solyc02g062640.2, Solyc02g063100.1, Solyc02g063110.1, Solyc02g063320.2, Solyc02g064590.1, Solyc02g064610.2, Solyc02g064650.2, Solyc02g065220.2,
Solyc02g065390.1, Solyc02g065460.1, Solyc02g066810.1, Solyc02g067190.2, Solyc02g067520.2, Solyc02g067820.2, Solyc02g068120.2, Solyc02g068340.2, Solyc02g068570.1, Solyc02g068750.1, Solyc02g068770.2, Solyc02g069270.2, Solyc02g069570.2, Solyc02g069850.2, Solyc02g069910.1, Solyc02g070470.1, Solyc02g070650.2, Solyc02g070660.2, Solyc02g071040.2, Solyc02g071960.1, Solyc02g072550.1, Solyc02g077100.2, Solyc02g077300.1, Solyc02g077930.1, Solyc02g077940.1,
Solyc02g078310.1, Solyc02g078320.1, Solyc02g078760.1, Solyc02g079820.2, Solyc02g081640.2, Solyc02g082020.2, Solyc02g082130.1, Solyc02g082240.1, Solyc02g082300.2, Solyc02g082330.1, Solyc02g082510.1, Solyc02g082810.2, Solyc02g083370.1, Solyc02g083710.2, Solyc02g083780.1, Solyc02g084350.2, Solyc02g084480.1, Solyc02g084590.2, Solyc02g085130.2, Solyc02g085400.2, Solyc02g085550.1, Solyc02g085820.2, Solyc02g085930.2, Solyc02g085960.1, Solyc02g086230.1,
Solyc02g086250.2, Solyc02g086510.2, Solyc02g087600.2, Solyc02g087610.1, Solyc02g088020.1, Solyc02g088540.2, Solyc02g088800.1, Solyc02g088860.1, Solyc02g088890.1, Solyc02g089960.2, Solyc02g090000.2, Solyc02g090560.2, Solyc02g090900.2, Solyc02g091320.2, Solyc02g091640.2, Solyc02g091900.2, Solyc02g092010.2, Solyc02g092210.1, Solyc02g092390.2, Solyc02g092400.1, Solyc02g092650.2, Solyc02g092780.1, Solyc02g092910.2, Solyc02g093190.2, Solyc02g093260.1,
Solyc02g093820.2, Solyc02g093900.2, Solyc02g094190.2, Solyc02g094430.2, Solyc02g094690.1, Solyc02g094700.1, Solyc02g094770.1, Solyc02g094810.1, Solyc02g094820.1, Solyc03g005250.2, Solyc03g005330.1, Solyc03g005630.2, Solyc03g005750.2, Solyc03g005920.2, Solyc03g006470.2, Solyc03g006510.2, Solyc03g006850.2, Solyc03g006930.1, Solyc03g007600.2, Solyc03g013420.1, Solyc03g013510.1, Solyc03g019660.2, Solyc03g025740.2, Solyc03g033250.1, Solyc03g033280.1,
Solyc03g033290.1, Solyc03g033990.1, Solyc03g034080.2, Solyc03g044220.1, Solyc03g044330.1, Solyc03g044560.1, Solyc03g051600.1, Solyc03g051620.1, Solyc03g058840.1, Solyc03g059040.1, Solyc03g059050.2, Solyc03g059130.1, Solyc03g059210.1, Solyc03g062650.2, Solyc03g065220.1, Solyc03g071500.1, Solyc03g078250.1, Solyc03g080080.2, Solyc03g081200.1, Solyc03g082430.1, Solyc03g082440.1, Solyc03g082680.2, Solyc03g083050.2, Solyc03g083170.2, Solyc03g083540.2,
Solyc03g083550.1, Solyc03g083730.1, Solyc03g083940.1, Solyc03g083950.1, Solyc03g093150.1, Solyc03g093200.2, Solyc03g093590.1, Solyc03g093620.1, Solyc03g093660.1, Solyc03g093810.1, Solyc03g094080.2, Solyc03g094140.1, Solyc03g094150.1, Solyc03g095180.2, Solyc03g096720.1, Solyc03g096760.1, Solyc03g096860.2, Solyc03g097080.2, Solyc03g097680.2, Solyc03g098160.2, Solyc03g098230.2, Solyc03g098570.1, Solyc03g104790.1, Solyc03g110850.1, Solyc03g110950.1,
Solyc03g111430.1, Solyc03g111440.1, Solyc03g111460.1, Solyc03g111470.1, Solyc03g112250.1, Solyc03g112440.1, Solyc03g112490.1, Solyc03g112690.1, Solyc03g112740.1, Solyc03g112860.2, Solyc03g113160.1, Solyc03g113740.2, Solyc03g113830.1, Solyc03g113920.2, Solyc03g114130.1, Solyc03g114170.2, Solyc03g114660.1, Solyc03g114740.2, Solyc03g114980.2, Solyc03g115190.2, Solyc03g116000.1, Solyc03g116180.1, Solyc03g116220.1, Solyc03g116630.2, Solyc03g117140.1,
Solyc03g117220.1, Solyc03g117770.2, Solyc03g117900.2, Solyc03g117930.2, Solyc03g118100.2, Solyc03g118160.1, Solyc03g118390.2, Solyc03g118810.1, Solyc03g119480.2, Solyc03g119600.1, Solyc03g119800.1, Solyc03g120420.2, Solyc03g121000.2, Solyc03g121120.2, Solyc03g121170.2, Solyc03g121700.2, Solyc03g122090.2, Solyc03g123510.1, Solyc03g123820.1, Solyc03g123960.2, Solyc04g005820.2, Solyc04g005830.2, Solyc04g007420.2, Solyc04g007470.2, Solyc04g007510.2,
Solyc04g007660.1, Solyc04g008020.2, Solyc04g008300.1, Solyc04g008710.2, Solyc04g008980.2, Solyc04g009170.1, Solyc04g009470.2, Solyc04g009480.1, Solyc04g009580.2, Solyc04g009720.1, Solyc04g009870.1, Solyc04g009880.1, Solyc04g010230.2, Solyc04g010240.2, Solyc04g011450.1, Solyc04g011680.1, Solyc04g011770.2, Solyc04g014850.2, Solyc04g014940.1, Solyc04g014950.2, Solyc04g016410.2, Solyc04g016520.2, Solyc04g017660.1, Solyc04g018050.1, Solyc04g024520.2,
Solyc04g024750.1, Solyc04g024770.1, Solyc04g024800.1, Solyc04g024810.1, Solyc04g024820.1, Solyc04g024960.1, Solyc04g025100.1, Solyc04g025310.1, Solyc04g025620.1, Solyc04g026100.1, Solyc04g028450.1, Solyc04g028580.1, Solyc04g040050.1, Solyc04g045480.2, Solyc04g045490.1, Solyc04g045520.2, Solyc04g047680.1, Solyc04g048940.1, Solyc04g048970.1, Solyc04g049700.1, Solyc04g050330.1, Solyc04g050340.1, Solyc04g050380.1, Solyc04g050410.1, Solyc04g050420.1,
Solyc04g050430.1, Solyc04g051370.2, Solyc04g051540.2, Solyc04g051720.2, Solyc04g052930.1, Solyc04g053140.1, Solyc04g055210.2, Solyc04g056480.1, Solyc04g058180.2, Solyc04g063290.2, Solyc04g064860.1, Solyc04g071150.2, Solyc04g071210.1, Solyc04g072140.2, Solyc04g072480.2, Solyc04g072520.1, Solyc04g072740.2, Solyc04g074150.1, Solyc04g074250.1, Solyc04g074260.1, Solyc04g074450.1, Solyc04g074770.2, Solyc04g076120.2, Solyc04g076300.2, Solyc04g076390.2,
Solyc04g076530.2, Solyc04g076900.1, Solyc04g077060.2, Solyc04g078110.1, Solyc04g078130.2, Solyc04g079050.1, Solyc04g079690.2, Solyc04g079810.1, Solyc04g079860.1, Solyc04g080470.2, Solyc04g080680.2, Solyc04g080700.2, Solyc04g081740.2, Solyc04g081810.2, Solyc04g082070.2, Solyc04g082130.2, Solyc04g082470.1, Solyc04g082690.1, Solyc05g005730.2, Solyc05g005860.1, Solyc05g006030.2, Solyc05g006430.1, Solyc05g007310.1, Solyc05g007400.1, Solyc05g007740.1,
Solyc05g008190.2, Solyc05g008300.1, Solyc05g008320.1, Solyc05g008540.2, Solyc05g008570.1, Solyc05g008740.1, Solyc05g008780.2, Solyc05g009560.2, Solyc05g009820.2, Solyc05g009890.1, Solyc05g010360.1, Solyc05g012360.2, Solyc05g012580.1, Solyc05g012750.1, Solyc05g013050.2, Solyc05g014620.1, Solyc05g014690.1, Solyc05g015330.1, Solyc05g015900.2, Solyc05g016000.1, Solyc05g016040.1, Solyc05g017740.1, Solyc05g018060.1, Solyc05g018320.2, Solyc05g018480.1,
Solyc05g018580.1, Solyc05g018630.1, Solyc05g021460.1, Solyc05g023620.1, Solyc05g023910.1, Solyc05g025620.1, Solyc05g025760.1, Solyc05g025900.2, Solyc05g026130.2, Solyc05g026280.1, Solyc05g032740.1, Solyc05g032820.1, Solyc05g032830.1, Solyc05g039990.2, Solyc05g041230.1, Solyc05g041530.2, Solyc05g041740.1, Solyc05g042180.1, Solyc05g044450.1, Solyc05g044550.1, Solyc05g046080.1, Solyc05g046220.1, Solyc05g046270.2, Solyc05g047440.1, Solyc05g047520.2,
Solyc05g047650.1, Solyc05g050370.1, Solyc05g050460.1, Solyc05g050480.1, Solyc05g050730.1, Solyc05g050910.2, Solyc05g051150.1, Solyc05g051230.2, Solyc05g051900.2, Solyc05g052090.1, Solyc05g052210.2, Solyc05g052470.2, Solyc05g052590.1, Solyc05g053300.2, Solyc05g053490.2, Solyc05g054120.1, Solyc05g054690.2, Solyc05g054810.2, Solyc05g054870.2, Solyc05g055000.2, Solyc05g055160.2, Solyc05g055880.2, Solyc05g055990.2, Solyc05g056350.2, Solyc06g005000.2,
Solyc06g005080.2, Solyc06g005270.1, Solyc06g005350.2, Solyc06g005540.1, Solyc06g007610.2, Solyc06g008180.1, Solyc06g008520.2, Solyc06g008600.2, Solyc06g009420.2, Solyc06g009520.2, Solyc06g011580.1, Solyc06g011590.1, Solyc06g011620.1, Solyc06g016660.2, Solyc06g017860.1, Solyc06g019180.1, Solyc06g019200.2, Solyc06g024250.1, Solyc06g024280.1, Solyc06g024290.1, Solyc06g033800.1, Solyc06g033810.1, Solyc06g035790.2, Solyc06g035840.1, Solyc06g036170.1,
Solyc06g036380.1, Solyc06g036650.1, Solyc06g048390.1, Solyc06g048450.2, Solyc06g048620.2, Solyc06g048720.1, Solyc06g048770.2, Solyc06g050460.1, Solyc06g050810.2, Solyc06g051050.1, Solyc06g051590.1, Solyc06g051660.1, Solyc06g051990.2, Solyc06g052090.1, Solyc06g052100.1, Solyc06g052130.1, Solyc06g052140.1, Solyc06g053340.2, Solyc06g053790.2, Solyc06g054080.2, Solyc06g054150.1, Solyc06g054160.1, Solyc06g054180.1, Solyc06g054370.1, Solyc06g059770.1,
Solyc06g060380.2, Solyc06g060430.1, Solyc06g060440.1, Solyc06g060450.2, Solyc06g060780.2, Solyc06g060790.1, Solyc06g060990.2, Solyc06g061130.2, Solyc06g063080.1, Solyc06g064550.2, Solyc06g065310.2, Solyc06g066040.1, Solyc06g066050.2, Solyc06g066140.1, Solyc06g066300.1, Solyc06g068000.1, Solyc06g068270.2, Solyc06g068530.1, Solyc06g069250.1, Solyc06g069380.2, Solyc06g069860.2, Solyc06g071530.2, Solyc06g071630.1, Solyc06g071720.1, Solyc06g072000.1,
Solyc06g072040.1, Solyc06g072740.1, Solyc06g072840.2, Solyc06g073160.2, Solyc06g074170.2, Solyc06g074370.1, Solyc06g074380.2, Solyc06g074400.2, Solyc06g074460.2, Solyc06g074530.1, Solyc06g074750.1, Solyc06g074800.1, Solyc06g074810.2, Solyc06g074890.1, Solyc06g075640.1, Solyc06g075900.1, Solyc06g076050.2, Solyc06g076620.2, Solyc06g076810.1, Solyc06g076850.2, Solyc06g082100.2, Solyc06g082160.2, Solyc06g082210.1, Solyc06g082390.2, Solyc06g082400.1,
Solyc06g082530.1, Solyc06g082620.1, Solyc06g082790.1, Solyc06g083150.2, Solyc07g005070.1, Solyc07g005120.2, Solyc07g005270.2, Solyc07g006630.2, Solyc07g007130.1, Solyc07g007590.1, Solyc07g007690.2, Solyc07g007700.1, Solyc07g007720.2, Solyc07g007850.2, Solyc07g008000.2, Solyc07g008370.2, Solyc07g008510.1, Solyc07g008650.2, Solyc07g008860.2, Solyc07g008880.2, Solyc07g014590.2, Solyc07g014650.2, Solyc07g015800.1, Solyc07g017280.1, Solyc07g017590.1,
Solyc07g018110.1, Solyc07g020780.1, Solyc07g021300.1, Solyc07g021320.2, Solyc07g021330.1, Solyc07g021680.1, Solyc07g022880.2, Solyc07g026600.1, Solyc07g026670.2, Solyc07g032400.1, Solyc07g032500.1, Solyc07g032560.1, Solyc07g032600.1, Solyc07g032720.1, Solyc07g039220.1, Solyc07g039300.1, Solyc07g039610.1, Solyc07g040700.1, Solyc07g041490.1, Solyc07g042290.1, Solyc07g042460.1, Solyc07g042510.2, Solyc07g042700.2, Solyc07g045050.2, Solyc07g045070.2,
Solyc07g047670.2, Solyc07g047910.1, Solyc07g049620.1, Solyc07g049680.2, Solyc07g052150.2, Solyc07g052710.1, Solyc07g052940.2, Solyc07g053100.2, Solyc07g053660.2, Solyc07g054310.1, Solyc07g055010.2, Solyc07g055100.2, Solyc07g055560.2, Solyc07g055660.2, Solyc07g056130.1, Solyc07g056530.2, Solyc07g056640.1, Solyc07g062200.1, Solyc07g063170.1, Solyc07g063310.2, Solyc07g063920.2, Solyc07g064300.2, Solyc07g064350.1, Solyc07g064690.1, Solyc07g064700.2,
Solyc07g065280.2, Solyc07g065480.2, Solyc07g065590.2, Solyc07g065880.2, Solyc07g066070.2, Solyc07g066210.2, Solyc07g066380.2, Solyc07g066550.2, Solyc07g066670.2, Solyc08g005190.2, Solyc08g005320.2, Solyc08g005330.1, Solyc08g005340.1, Solyc08g005570.2, Solyc08g005690.1, Solyc08g006250.1, Solyc08g006410.2, Solyc08g006670.2, Solyc08g006700.2, Solyc08g007200.2, Solyc08g007780.2, Solyc08g007850.1, Solyc08g008170.2, Solyc08g008190.2, Solyc08g013710.2,
Solyc08g013910.2, Solyc08g013990.2, Solyc08g014300.2, Solyc08g015940.2, Solyc08g016480.1, Solyc08g016790.1, Solyc08g022220.1, Solyc08g023350.1, Solyc08g028660.1, Solyc08g028730.1, Solyc08g028820.1, Solyc08g029010.1, Solyc08g029190.2, Solyc08g036420.1, Solyc08g036570.1, Solyc08g036580.1, Solyc08g042010.2, Solyc08g042030.1, Solyc08g042050.2, Solyc08g043150.1, Solyc08g044520.1, Solyc08g047890.1, Solyc08g048010.1, Solyc08g048030.1, Solyc08g048320.1,
Solyc08g059760.2, Solyc08g061150.1, Solyc08g061540.1, Solyc08g061960.2, Solyc08g062200.1, Solyc08g062540.1, Solyc08g062560.2, Solyc08g062960.2, Solyc08g062980.1, Solyc08g065130.1, Solyc08g065280.1, Solyc08g065290.1, Solyc08g065840.2, Solyc08g065960.1, Solyc08g065990.2, Solyc08g066530.2, Solyc08g066550.2, Solyc08g066830.1, Solyc08g067530.1, Solyc08g067650.1, Solyc08g067660.2, Solyc08g067690.1, Solyc08g067790.2, Solyc08g068260.1, Solyc08g068740.1,
Solyc08g074290.2, Solyc08g074310.1, Solyc08g074410.2, Solyc08g074620.1, Solyc08g074660.1, Solyc08g074790.2, Solyc08g075090.2, Solyc08g075110.1, Solyc08g075780.2, Solyc08g076030.2, Solyc08g076180.2, Solyc08g077370.2, Solyc08g077610.1, Solyc08g077750.2, Solyc08g078150.1, Solyc08g078310.2, Solyc08g078460.2, Solyc08g078630.2, Solyc08g079000.2, Solyc08g079010.1, Solyc08g080520.2, Solyc08g080600.1, Solyc08g080610.1, Solyc08g080850.2, Solyc08g080880.1,
Solyc08g081040.2, Solyc08g082090.1, Solyc08g082410.2, Solyc08g082740.2, Solyc09g005160.1, Solyc09g005180.2, Solyc09g005760.2, Solyc09g005920.2, Solyc09g007060.2, Solyc09g007090.2, Solyc09g007410.2, Solyc09g007950.1, Solyc09g008940.2, Solyc09g008980.1, Solyc09g009220.2, Solyc09g009410.2, Solyc09g009650.2, Solyc09g010500.2, Solyc09g010870.2, Solyc09g011030.2, Solyc09g011300.2, Solyc09g011350.1, Solyc09g011420.2, Solyc09g011670.2, Solyc09g011780.2,
Solyc09g014210.1, Solyc09g014370.2, Solyc09g014520.2, Solyc09g014600.1, Solyc09g015710.1, Solyc09g018000.1, Solyc09g018100.1, Solyc09g018130.1, Solyc09g018140.1, Solyc09g018260.1, Solyc09g018300.1, Solyc09g018320.1, Solyc09g018330.1, Solyc09g018370.2, Solyc09g018470.1, Solyc09g018660.1, Solyc09g018780.2, Solyc09g018930.1, Solyc09g025280.1, Solyc09g030430.1, Solyc09g030440.1, Solyc09g031940.1, Solyc09g038190.1, Solyc09g042340.1, Solyc09g042740.2,
Solyc09g047850.1, Solyc09g055180.2, Solyc09g055560.1, Solyc09g055990.1, Solyc09g056120.1, Solyc09g056250.1, Solyc09g057620.1, Solyc09g057750.1, Solyc09g057890.1, Solyc09g059020.2, Solyc09g059420.1, Solyc09g059790.1, Solyc09g060120.1, Solyc09g060180.1, Solyc09g060210.1, Solyc09g061250.2, Solyc09g061350.1, Solyc09g061510.1, Solyc09g061720.2, Solyc09g064260.1, Solyc09g064420.2, Solyc09g064510.2, Solyc09g064870.2, Solyc09g064950.1, Solyc09g065320.1,
Solyc09g065330.2, Solyc09g065630.2, Solyc09g065970.1, Solyc09g072520.1, Solyc09g074340.2, Solyc09g074620.2, Solyc09g074980.2, Solyc09g075290.2, Solyc09g075330.2, Solyc09g075680.1, Solyc09g075770.1, Solyc09g075810.2, Solyc09g082220.1, Solyc09g082870.1, Solyc09g083090.2, Solyc09g083220.2, Solyc09g083370.2, Solyc09g089940.1, Solyc09g090940.2, Solyc09g091620.1, Solyc09g092040.2, Solyc09g092080.2, Solyc09g092100.2, Solyc09g092230.2, Solyc09g092460.2,
Solyc09g097980.2, Solyc09g098010.2, Solyc09g098340.2, Solyc09g098350.2, Solyc10g005120.1, Solyc10g005230.2, Solyc10g005370.2, Solyc10g005490.2, Solyc10g005970.1, Solyc10g006210.1, Solyc10g006330.2, Solyc10g006380.1, Solyc10g007130.2, Solyc10g007170.1, Solyc10g007380.1, Solyc10g007390.2, Solyc10g007490.1, Solyc10g007700.2, Solyc10g008100.2, Solyc10g008380.2, Solyc10g008660.1, Solyc10g008850.1, Solyc10g009010.2, Solyc10g009120.1, Solyc10g009160.2,
Solyc10g009390.2, Solyc10g011820.2, Solyc10g012000.1, Solyc10g012420.2, Solyc10g017490.1, Solyc10g017540.2, Solyc10g018090.1, Solyc10g018100.1, Solyc10g018280.1, Solyc10g018290.1, Solyc10g018330.1, Solyc10g018510.1, Solyc10g018600.1, Solyc10g019250.1, Solyc10g024470.1, Solyc10g036760.1, Solyc10g039260.1, Solyc10g044580.1, Solyc10g044960.1, Solyc10g044980.1, Solyc10g046880.1, Solyc10g046950.1, Solyc10g047360.1, Solyc10g047640.1, Solyc10g047650.1,
Solyc10g047750.1, Solyc10g047800.1, Solyc10g049570.1, Solyc10g049680.1, Solyc10g050370.1, Solyc10g050670.1, Solyc10g050920.1, Solyc10g051410.1, Solyc10g053970.1, Solyc10g054200.1, Solyc10g054230.1, Solyc10g055000.1, Solyc10g055690.1, Solyc10g061880.1, Solyc10g062010.1, Solyc10g062120.1, Solyc10g074390.1, Solyc10g074430.1, Solyc10g074490.1, Solyc10g074900.1, Solyc10g075080.1, Solyc10g075130.1, Solyc10g075140.1, Solyc10g076730.1, Solyc10g078280.2,
Solyc10g078290.1, Solyc10g078620.1, Solyc10g078730.1, Solyc10g078850.1, Solyc10g078950.1, Solyc10g079000.1, Solyc10g079010.1, Solyc10g079290.1, Solyc10g079390.1, Solyc10g079880.1, Solyc10g080020.1, Solyc10g080230.1, Solyc10g080380.1, Solyc10g081000.1, Solyc10g083140.1, Solyc10g083180.1, Solyc10g083640.1, Solyc10g083800.1, Solyc10g084220.1, Solyc10g084530.1, Solyc10g084590.2, Solyc10g084890.1, Solyc10g085140.1, Solyc10g085290.1, Solyc10g085300.1,
Solyc10g085450.1, Solyc10g085490.1, Solyc10g085610.1, Solyc10g085930.1, Solyc10g086080.1, Solyc10g086240.1, Solyc11g005100.1, Solyc11g005210.1, Solyc11g005250.1, Solyc11g005290.1, Solyc11g005300.1, Solyc11g005310.1, Solyc11g005970.1, Solyc11g006220.1, Solyc11g006340.1, Solyc11g006790.1, Solyc11g006860.1, Solyc11g007360.1, Solyc11g007930.1, Solyc11g007950.1, Solyc11g008460.1, Solyc11g008480.1, Solyc11g008710.1, Solyc11g008760.1, Solyc11g009090.1,
Solyc11g010160.1, Solyc11g010310.1, Solyc11g010440.1, Solyc11g010500.1, Solyc11g010630.2, Solyc11g010940.1, Solyc11g011160.1, Solyc11g011980.1, Solyc11g012090.1, Solyc11g012100.1, Solyc11g012400.1, Solyc11g012700.1, Solyc11g013000.1, Solyc11g013020.1, Solyc11g013030.1, Solyc11g013060.1, Solyc11g013400.1, Solyc11g013650.1, Solyc11g016990.1, Solyc11g017250.1, Solyc11g018720.1, Solyc11g019920.1, Solyc11g019970.1, Solyc11g021340.1, Solyc11g022460.1,
Solyc11g022600.1, Solyc11g027660.1, Solyc11g028180.1, Solyc11g028210.1, Solyc11g028250.1, Solyc11g030490.1, Solyc11g030500.1, Solyc11g030580.1, Solyc11g033280.1, Solyc11g039960.1, Solyc11g044520.1, Solyc11g045120.1, Solyc11g045410.1, Solyc11g050800.1, Solyc11g050940.1, Solyc11g051220.1, Solyc11g062330.1, Solyc11g062440.1, Solyc11g065520.1, Solyc11g065620.1, Solyc11g065840.1, Solyc11g065930.1, Solyc11g065960.1, Solyc11g066060.1, Solyc11g066260.1,
Solyc11g066280.1, Solyc11g066310.1, Solyc11g066400.1, Solyc11g066440.1, Solyc11g066490.1, Solyc11g066820.1, Solyc11g068670.1, Solyc11g068700.1, Solyc11g068710.1, Solyc11g069340.1, Solyc11g069350.1, Solyc11g069570.1, Solyc11g069600.1, Solyc11g069970.1, Solyc11g070060.1, Solyc11g070180.1, Solyc11g071780.1, Solyc11g072390.1, Solyc11g072740.1, Solyc12g005420.1, Solyc12g005830.1, Solyc12g005900.1, Solyc12g006110.1, Solyc12g006270.1, Solyc12g006300.1,
Solyc12g006320.1, Solyc12g006740.1, Solyc12g007180.1, Solyc12g007280.1, Solyc12g008440.1, Solyc12g008570.1, Solyc12g008600.1, Solyc12g008870.1, Solyc12g008970.1, Solyc12g009040.1, Solyc12g009530.1, Solyc12g010240.1, Solyc12g010310.1, Solyc12g010370.1, Solyc12g010590.1, Solyc12g010830.1, Solyc12g010930.1, Solyc12g011180.1, Solyc12g011190.1, Solyc12g011240.1, Solyc12g011260.1, Solyc12g011440.1, Solyc12g013500.1, Solyc12g013820.1, Solyc12g013860.1,
Solyc12g014110.1, Solyc12g014260.1, Solyc12g015700.1, Solyc12g015930.1, Solyc12g016190.1, Solyc12g016220.1, Solyc12g017870.1, Solyc12g019480.1, Solyc12g026470.1, Solyc12g027840.1, Solyc12g035240.1, Solyc12g036830.1, Solyc12g036850.1, Solyc12g037950.1, Solyc12g038400.1, Solyc12g038470.1, Solyc12g038770.1, Solyc12g042470.1, Solyc12g042500.1, Solyc12g042610.1, Solyc12g042980.1, Solyc12g043100.1, Solyc12g044380.1, Solyc12g044770.1, Solyc12g049230.1,
Solyc12g049540.1, Solyc12g049610.1, Solyc12g049640.1, Solyc12g055760.1, Solyc12g056650.1, Solyc12g056950.1, Solyc12g057150.1, Solyc12g062200.1, Solyc12g062660.1, Solyc12g062840.1, Solyc12g062940.1, Solyc12g062980.1, Solyc12g062990.1, Solyc12g070200.1, Solyc12g070220.1, Solyc12g077610.1, Solyc12g088090.1, Solyc12g088800.1, Solyc12g088810.1, Solyc12g088940.1, Solyc12g088960.1, Solyc12g089010.1, Solyc12g089100.1, Solyc12g094580.1, Solyc12g094630.1,
Solyc12g094690.1, Solyc12g095920.1, Solyc12g095960.1, Solyc12g095980.1, Solyc12g096070.1, Solyc12g096160.1, Solyc12g096700.1, Solyc12g098230.1, Solyc12g098240.1, Solyc12g098250.1, Solyc12g098260.1, Solyc12g098270.1, Solyc12g098290.1, Solyc12g098300.1, Solyc12g098830.1, Solyc12g098950.1, Solyc12g099260.1, Solyc12g099310.1, Solyc12g099330.1, Solyc12g099360.1, Solyc12g099420.1, Solyc12g099460.1, SRK2C, sumo, TCP20,
TCP22, TFAM1, TPI, Ty-6, VPE2, Xpo1
